MapMan bin: Lipid metabolism > lipid degradation > sphingolipid degradation > ceramidase activities > neutral ceramidase (NCER)
Species: Zoysia japonica ssp. nagirizaki
Database: MapMan bin assignment (PLAZA 5.0)
Identifier: 5.7.5.2.1
Parent bin: Lipid metabolism > lipid degradation > sphingolipid degradation > ceramidase activities

Genes assigned to this bin (1):
- Zjn_sc00133.1.g00420.1.sm.mkhc
